Organism: Vanilla planifolia
Source: MapMan bin assignment (PLAZA 5.0)

Genes assigned to this bin (5):
HPP92_016167, HPP92_005760, HPP92_016166, HPP92_009314, HPP92_026209

MapMan bin: Chromatin organisation > DNA methylation > ROS1-mediated DNA demethylation > methylcytosine-specific DNA glycosylase (ROS1)
Identifier: 12.5.3.1
Parent bin: Chromatin organisation > DNA methylation > ROS1-mediated DNA demethylation
